PHAs Metabolism in Streptomyces albus subsp albus NRRL B 1811
Subsystem of EMBL GEMs Streptomyces albus subsp albus NRRL B 1811, a genome-scale metabolic model of Streptomyces albus subsp albus NRRL B 1811. It holds 6 reactions and 1 gene.
The model file names no subsystems; reactions are grouped by the subsystem or pathway that their identifiers have in BiGG, VMH, KEGG or MetaCyc, so a group may be only a fragment of its pathway.

1. 3 Hydroxyacyl ACPCoA Transacylase
   (R)-3-Hydroxydodecanoyl-[acyl-carrier protein] + CoA <-> Acyl carrier protein + (R)-3-Hydroxydodecanoyl-CoA  (cytosol)

2. 3 Hydroxyacyl ACPCoA Transacylase
   (R)-3-Hydroxytetradecanoyl-[acyl-carrier protein] + CoA <-> Acyl carrier protein + (R)-3-hydroxytetradecanoyl-coa  (cytosol)

3. 3 Hydroxyacyl ACPCoA Transacylase
   (R)-3-Hydroxyoctanoyl-[acyl-carrier protein] + CoA <-> Acyl carrier protein + (R)-Hydroxyoctanoyl-CoA  (cytosol)

4. 3R  3 Hydroxyacyl CoANADP oxidoreductase, EC 1.1.1.36
   3-Oxooctanoyl-CoA + H+ + NADPH <-> NADP+ + (R)-Hydroxyoctanoyl-CoA  (cytosol)
   Genes: NR995_RS00350 [WP_078659855_1]

5. 3R  3 Hydroxyacyl CoANADP oxidoreductase, EC 1.1.1.36
   3-Oxotetradecanoyl-CoA + H+ + NADPH <-> NADP+ + (R)-3-hydroxytetradecanoyl-coa  (cytosol)
   Genes: NR995_RS00350 [WP_078659855_1]

6. R  Hydroxyacyl CoANADP oxidoreductase
   3-Oxododecanoyl-CoA + H+ + NADPH <-> NADP+ + (R)-3-Hydroxydodecanoyl-CoA  (cytosol)
   Genes: NR995_RS00350 [WP_078659855_1]